Clusters of the STRING functional association network
Organism: Faecalicatena contorta
Each line gives the genes, then the name.

CUN80649.1, CUO29012.1, CUO31363.1, CUP18275.1, CUP38399.1, CUP44861.1 -> Transposase (putative), YhgA-like, and Recombination-promoting nuclease RpnA
CUN91595.1, CUN92476.1, ubiB, CUO88831.1, bltD_1, CUO88881.1 -> Mixed, incl. Heparin binding, and Ubiquinone
ogt, mepA_1, slyA_1, CUN74146.1, adhR_1, CUN79668.1, ydaF_1, CUO70451.1, tag, norM_2, maa, CUP00680.1, CUP00707.1, bltD_2, CUP34838.1, bar -> Mixed, incl. GNAT domain, and Maltose acetyltransferase
CUN79668.1, ydaF_1, CUO70451.1, norM_2, maa, CUP00680.1, CUP00707.1, bltD_2, CUP34838.1, bar -> GNAT domain, and Maltose acetyltransferase
norM_2, maa, CUP00680.1, CUP00707.1, bltD_2 -> Acetyltransferase (GNAT) domain, and Maltose acetyltransferase
CUN79668.1, ydaF_1, CUO70451.1, CUP34838.1, bar -> Acetyltransferase (GNAT) domain, and Protein acylation
ogt, mepA_1, slyA_1, CUN74146.1, adhR_1, tag -> Mixed, incl. Transcription regulators MarR/SlyA-like, and 6-O-methylguanine DNA methyltransferase, DNA binding domain
mglA_2, rbsC_1, lsrD_1, lsrB_1, rbsB_1, ytfQ_1, rbsC_2, mglA_3, alsB_1, CUN98006.1, rbsD, rbsK_2, lsrD_3, rbsC_6, mglA_5, lsrB_3, rbsC_7, rbsA_4, alsB_2, rbsA_6, rbsC_9, alsC_1, lsrB_4, rbsC_10, rbsA_7, rbsB_4, rbsC_11, rbsC_12, rbsA_8, rbsB_5, rbsC_13, araG_2, rbsB_6, mglA_6, alsB_3, rbsC_14, rbsC_15, alsC_2, araG_3, lsrB_5, rbsC_17, rbsA_10, alsB_4, rbsC_18, rbsB_7, rbsC_19, rbsB_8, mglA_8, mglA_9, rbsC_20, rbsB_9, rbsC_21, rbsA_11, ytfQ_2, CUP26762.1, rbsC_23, rbsA_13, rbsC_24, alsB_5 -> Periplasmic binding protein, and ABC transporter, permease
mglA_2, rbsC_1, lsrD_1, lsrB_1, rbsB_1, ytfQ_1, rbsC_2, mglA_3, alsB_1, CUN98006.1, rbsC_7, rbsA_4, alsB_2, rbsA_6, rbsC_9, alsC_1, lsrB_4, rbsC_10, rbsA_7, rbsB_4, rbsC_11, rbsC_12, rbsA_8, rbsB_5, rbsC_13, araG_2, rbsB_6, mglA_6, alsB_3, rbsC_14, rbsC_17, rbsA_10, alsB_4, rbsC_18, rbsB_7, rbsC_19, rbsB_8, mglA_8, mglA_9, rbsC_20, rbsB_9, rbsC_21, rbsA_11, ytfQ_2, CUP26762.1, rbsC_23, rbsA_13, rbsC_24, alsB_5 -> Periplasmic binding protein, and ABC transporter, permease
mglA_2, rbsC_1, lsrD_1, lsrB_1, rbsB_1, ytfQ_1, rbsC_2, mglA_3, alsB_1, CUN98006.1, rbsC_7, rbsA_4, alsB_2, rbsA_6, rbsC_9, alsC_1, lsrB_4, rbsC_10, rbsA_7, rbsB_4, rbsC_11, rbsC_12, rbsA_8, rbsB_5, rbsC_13, araG_2, rbsB_6, mglA_6, alsB_3, rbsC_14, rbsC_18, rbsB_7, rbsC_19, rbsB_8, mglA_8, mglA_9, rbsC_20, rbsB_9, CUP26762.1, rbsC_23, rbsA_13, rbsC_24, alsB_5 -> Periplasmic binding protein, and ABC transporter, permease
mglA_2, rbsC_1, lsrD_1, lsrB_1, rbsB_1, ytfQ_1, rbsC_2, mglA_3, alsB_1, CUN98006.1, rbsC_7, rbsA_4, alsB_2, rbsA_6, rbsC_9, alsC_1, lsrB_4, rbsC_11, rbsC_12, rbsA_8, rbsB_5, rbsC_13, araG_2, rbsB_6, rbsC_18, rbsB_7, rbsC_19, rbsB_8, mglA_8, mglA_9, rbsC_20, rbsB_9, CUP26762.1, rbsC_23, rbsA_13, rbsC_24, alsB_5 -> Periplasmic binding protein, and ABC transporter, permease
rbsB_1, ytfQ_1, rbsC_2, mglA_3, alsB_1, CUN98006.1, rbsA_6, rbsC_9, alsC_1, lsrB_4, rbsC_11, rbsC_12, rbsA_8, rbsB_5, rbsC_13, araG_2, rbsB_6, rbsC_18, rbsB_7, rbsC_19, rbsB_8, mglA_8, mglA_9, rbsC_20, rbsB_9, CUP26762.1, rbsC_23, rbsA_13, rbsC_24, alsB_5 -> Periplasmic binding protein, and ABC transporter, permease
rbsC_2, mglA_3, alsB_1, CUN98006.1, rbsA_6, rbsC_9, alsC_1, lsrB_4, rbsC_18, rbsB_7, rbsC_19, rbsB_8, mglA_8, CUP26762.1, rbsC_23, rbsA_13, rbsC_24, alsB_5 -> Periplasmic binding protein domain, and ABC transporter, permease
rbsC_2, mglA_3, alsB_1, rbsC_18, rbsB_7, CUP26762.1, rbsC_23, rbsA_13, rbsC_24, alsB_5 -> Periplasmic binding protein, and ABC transporter, permease
CUP26762.1, rbsC_23, rbsA_13, rbsC_24, alsB_5 -> Periplasmic binding protein domain, and Sugar transport
CUN98006.1, rbsA_6, rbsC_9, alsC_1, lsrB_4 -> Periplasmic binding protein domain, and ABC transporter, permease
rbsB_1, ytfQ_1, rbsC_11, rbsC_12, rbsA_8, rbsB_5, rbsC_13, araG_2, rbsB_6, mglA_9, rbsC_20, rbsB_9 -> Periplasmic binding protein, and ABC transporter, permease
rbsB_1, ytfQ_1, rbsC_11, rbsC_12, rbsA_8, rbsB_5 -> Periplasmic binding protein, and Sugar transport
rbsD, rbsK_2, lsrD_3, rbsC_6, mglA_5, lsrB_3 -> Mixed, incl. Ribokinase, and RbsD-like superfamily
argH, CUN74826.1, CUO58927.1, proC, argD, argB, argJ, ypeA, argC, proA, proB, argG -> Glutamine family amino acid biosynthetic process
CUO38195.1, CUO38222.1, araG_1, rbsC_8, lsrD_4, CUO38346.1 -> Mixed, incl. Trigger factor/SurA domain superfamily, and GDSL-like Lipase/Acylhydrolase family
rpiB_1, CUN85984.1, lsrD_2, rbsC_3, rbsA_2, lsrB_2 -> Mixed, incl. Ribose/Galactose Isomerase, and L-rhamnose mutarotase activity
argH, argD, argB, argJ, argC, argG -> Arginine biosynthesis
CUP26472.1, CUP26498.1, rbsC_22, rbsA_12, rbsB_11 -> Mixed, incl. L-rhamnose mutarotase activity, and Periplasmic binding proteins and sugar binding domain of LacI family
xynB_1, CUN92893.1, rbsC_5, rbsA_3, rbsB_3 -> Mixed, incl. Beta-xylosidase, C-terminal Concanavalin A-like domain, and Periplasmic binding proteins and sugar binding domain of LacI family
hyuA, rbsC_4, mglA_4, rbsB_2, CUN86944.1, amaB -> Mixed, incl. Allantoin catabolic process, and Asp/Glu/Hydantoin racemase
CUN63374.1, CUN63402.1, pflA_1, tmpC, mglA_1, CUN63557.1, CUN63597.1, CUO34519.1, CUO34541.1, xylG_1, CUO34603.1, CUO46506.1, CUO46530.1, rbsA_5, CUO46626.1 -> ABC transporter substrate-binding protein PnrA-like, and ABC transporter, permease
tmpC, mglA_1, CUN63557.1, CUN63597.1, CUO34519.1, CUO34541.1, xylG_1, CUO34603.1 -> ABC transporter substrate-binding protein PnrA-like, and ABC transporter, permease
CUN90635.1, nfrA2_1, CUO15350.1, nfrA2_2, flr_1, CUO80551.1, nox, ecfA1_1, ecfA2, ecfT_3, CUP00304.1, CUP00330.1, CUP00350.1, CUP08003.1, CUP19121.1, sirC, cbiC, cobU, cysG, hemC, cobQ_1, cobD_2, cobD, CUP19527.1, cobS, cobT, cobB_3, cbiT, cbiH, cbiF, cobI, cbiD, cbiK, ecfA1_2, cbiQ, cbiN, cbiM, cobO, cobK, bioY -> Mixed, incl. Cobalamin metabolic process, and Nitroreductase
CUO15350.1, ecfA1_1, ecfA2, ecfT_3, CUP08003.1, sirC, cbiC, cobU, cysG, hemC, cobQ_1, cobD_2, cobD, CUP19527.1, cobS, cobT, cobB_3, cbiT, cbiH, cbiF, cobI, cbiD, cbiK, ecfA1_2, cbiQ, cbiN, cbiM, cobO, cobK, bioY -> Cobalamin metabolic process, and ABC transporter, CbiO/EcfA subunit
CUP08003.1, sirC, cbiC, cobU, cysG, hemC, cobQ_1, cobD_2, cobD, CUP19527.1, cobS, cobT, cobB_3, cbiT, cbiH, cbiF, cobI, cbiD, cbiK, cobO, cobK -> Cobalamin metabolic process
CUP08003.1, sirC, cysG, hemC, cbiT, cbiH, cbiF, cobI, cbiD, cbiK, cobK -> Tetrapyrrole methylase, and precorrin-6A reductase activity
CUP08003.1, cbiT, cbiH, cbiF, cbiD, cobK -> Tetrapyrrole methylase, and precorrin-6A reductase activity
cbiC, cobU, cobQ_1, cobD, cobT, cobB_3 -> Cobalamin biosynthesis, and Cobalamin metabolic process
ecfA1_1, ecfA2, ecfT_3, ecfA1_2, cbiQ, cbiN, cbiM, bioY -> Cobalt ion transport, and ABC transporter, CbiO/EcfA subunit
CUN90635.1, nfrA2_1, nfrA2_2, flr_1, CUO80551.1, nox -> Nitroreductase, and Flavin reductase like domain
msbA_1, mntR_1, msbA_2, irtA_1, ykoD_1, ecfT_1, CUN96273.1, soxS_2, CUN96344.1, CUN96376.1, irtA_2, CUN96443.1, CUN96462.1, CUN96499.1, CUN96528.1, msbA_3, bmrA, irtA_3, CUO06340.1, CUO15017.1, irtA_4, bepR, mntR_3, CUO17060.1, mepA_5, CUO17130.1, CUO17163.1, CUO17207.1, ykoD_2, CUO17265.1, CUO17287.1, mntR_5, msbA_4, CUO35401.1, ykoD_3, ecfT_2, CUO35497.1, araC_3, msbA_5, CUO80308.1 -> Mixed, incl. Type 1 protein exporter, and DTXR-type HTH domain
mntR_1, msbA_2, irtA_1, ykoD_1, ecfT_1, CUN96273.1, soxS_2, CUN96344.1, CUN96376.1, irtA_2, CUN96443.1, CUO15017.1, irtA_4, bepR, mntR_3, CUO17060.1, mepA_5, CUO17130.1, CUO17163.1, CUO17207.1, ykoD_2, CUO17265.1, CUO17287.1, mntR_5, msbA_4, CUO35401.1, ykoD_3, ecfT_2, CUO35497.1, araC_3 -> Mixed, incl. ABC transporter type 1, transmembrane domain, and Conserved hypothetical CHP02185, integral membrane
mntR_3, CUO17060.1, mepA_5, CUO17130.1, CUO17163.1, CUO17207.1, ykoD_2, CUO17265.1, CUO17287.1, mntR_5, msbA_4, CUO35401.1, ykoD_3, ecfT_2, CUO35497.1, araC_3 -> Mixed, incl. Conserved hypothetical CHP02185, integral membrane, and ABC transporter type 1, transmembrane domain
CUO17163.1, CUO17207.1, ykoD_2, CUO17265.1, CUO17287.1 -> Mixed, incl. Conserved hypothetical CHP02185, integral membrane, and Cobalt transport protein
